Pathway: Fatty acid degradation - Drosophila melanogaster (fruit fly)
KEGG pathway dme00071
Organism: Drosophila melanogaster (fruit fly) (Eukaryotes > Animals > Insects > Diptera)
Derived from the reference map by orthology, which does not show that the pathway is active here.
Class: Metabolism > Lipid metabolism

beta-Oxidation (module M00087, complete in this genome):
(1) Palmitoyl-CoA => trans-Hexadec-2-enoyl-CoA. Palmitoyl-CoA + FAD <=> trans-Hexadec-2-enoyl-CoA + FADH2 (R01279, EC 1.3.3.6, 1.3.8.7, 1.3.8.9). Catalysed by acyl-CoA oxidase: CG17544 (Dmel_CG17544), CG4586 (Dmel_CG4586), ACOX1 (Dmel_CG5009), Acox3 (Dmel_CG9527), Acox57D-p (Dmel_CG9707), Acox57D-d (Dmel_CG9709); acyl-CoA dehydrogenase: Mcad (Dmel_CG12262); very long chain acyl-CoA dehydrogenase: Acadvl (Dmel_CG7461).
(2) trans-Hexadec-2-enoyl-CoA <=> (S)-3-Hydroxyhexadecanoyl-CoA. (S)-3-Hydroxyhexadecanoyl-CoA <=> trans-Hexadec-2-enoyl-CoA + H2O (R04738, EC 4.2.1.17). Catalysed by enoyl-CoA hydratase: Echs1 (Dmel_CG6543); enoyl-CoA hydratase / long-chain 3-hydroxyacyl-CoA dehydrogenase: Mtpalpha (Dmel_CG4389).
(3) (S)-3-Hydroxyhexadecanoyl-CoA <=> 3-Oxopalmitoyl-CoA. (S)-3-Hydroxyhexadecanoyl-CoA + NAD+ <=> 3-Oxopalmitoyl-CoA + NADH + H+ (R04737, EC 1.1.1.211). Catalysed by enoyl-CoA hydratase / long-chain 3-hydroxyacyl-CoA dehydrogenase: Mtpalpha.
(4) 3-Oxopalmitoyl-CoA <=> Tetradecanoyl-CoA + Acetyl-CoA. Tetradecanoyl-CoA + Acetyl-CoA <=> CoA + 3-Oxopalmitoyl-CoA (R03991, EC 2.3.1.16). Catalysed by acetyl-CoA acyltransferase 2: yip2 (Dmel_CG4600); acetyl-CoA acyltransferase: Mtpbeta (Dmel_CG4581).
(5) Tetradecanoyl-CoA => trans-Tetradec-2-enoyl-CoA. Tetradecanoyl-CoA + FAD <=> trans-Tetradec-2-enoyl-CoA + FADH2 (R03990, EC 1.3.3.6, 1.3.8.7, 1.3.8.9). Catalysed by acyl-CoA oxidase: CG17544, CG4586, ACOX1, Acox3, Acox57D-p, Acox57D-d; acyl-CoA dehydrogenase: Mcad; very long chain acyl-CoA dehydrogenase: Acadvl.
(6) trans-Tetradec-2-enoyl-CoA <=> (S)-3-Hydroxytetradecanoyl-CoA. (S)-3-Hydroxytetradecanoyl-CoA <=> trans-Tetradec-2-enoyl-CoA + H2O (R04740, EC 4.2.1.17). Catalysed by enoyl-CoA hydratase: Echs1; enoyl-CoA hydratase / long-chain 3-hydroxyacyl-CoA dehydrogenase: Mtpalpha.
(7) (S)-3-Hydroxytetradecanoyl-CoA <=> 3-Oxotetradecanoyl-CoA. (S)-3-Hydroxytetradecanoyl-CoA + NAD+ <=> 3-Oxotetradecanoyl-CoA + NADH (R04739, EC 1.1.1.211). Catalysed by enoyl-CoA hydratase / long-chain 3-hydroxyacyl-CoA dehydrogenase: Mtpalpha.
(8) 3-Oxotetradecanoyl-CoA <=> Lauroyl-CoA + Acetyl-CoA. Lauroyl-CoA + Acetyl-CoA <=> CoA + 3-Oxotetradecanoyl-CoA (R03858, EC 2.3.1.16). Catalysed by acetyl-CoA acyltransferase 2: yip2; acetyl-CoA acyltransferase: Mtpbeta.
(9) Lauroyl-CoA => 2-trans-Dodecenoyl-CoA. Lauroyl-CoA + FAD <=> 2-trans-Dodecenoyl-CoA + FADH2 (R03857, EC 1.3.3.6, 1.3.8.7). Catalysed by acyl-CoA oxidase: CG17544, CG4586, ACOX1, Acox3, Acox57D-p, Acox57D-d; acyl-CoA dehydrogenase: Mcad.
(10) 2-trans-Dodecenoyl-CoA <=> (S)-3-Hydroxydodecanoyl-CoA. (S)-3-Hydroxydodecanoyl-CoA <=> 2-trans-Dodecenoyl-CoA + H2O (R04170, EC 4.2.1.17). Catalysed by enoyl-CoA hydratase: Echs1; enoyl-CoA hydratase / long-chain 3-hydroxyacyl-CoA dehydrogenase: Mtpalpha.
(11) (S)-3-Hydroxydodecanoyl-CoA <=> 3-Oxododecanoyl-CoA. (S)-3-Hydroxydodecanoyl-CoA + NAD+ <=> 3-Oxododecanoyl-CoA + NADH + H+ (R04741, EC 1.1.1.211). Catalysed by enoyl-CoA hydratase / long-chain 3-hydroxyacyl-CoA dehydrogenase: Mtpalpha.
(12) 3-Oxododecanoyl-CoA <=> Decanoyl-CoA + Acetyl-CoA. Decanoyl-CoA + Acetyl-CoA <=> CoA + 3-Oxododecanoyl-CoA (R04742, EC 2.3.1.16). Catalysed by acetyl-CoA acyltransferase 2: yip2; acetyl-CoA acyltransferase: Mtpbeta.
(13) Decanoyl-CoA => trans-Dec-2-enoyl-CoA. Decanoyl-CoA + FAD <=> trans-Dec-2-enoyl-CoA + FADH2 (R04754, EC 1.3.3.6, 1.3.8.7). Catalysed by acyl-CoA oxidase: CG17544, CG4586, ACOX1, Acox3, Acox57D-p, Acox57D-d; acyl-CoA dehydrogenase: Mcad.
(14) trans-Dec-2-enoyl-CoA <=> (S)-Hydroxydecanoyl-CoA. (S)-Hydroxydecanoyl-CoA <=> trans-Dec-2-enoyl-CoA + H2O (R04744, EC 4.2.1.17). Catalysed by enoyl-CoA hydratase: Echs1; enoyl-CoA hydratase / long-chain 3-hydroxyacyl-CoA dehydrogenase: Mtpalpha.
(15) (S)-Hydroxydecanoyl-CoA <=> 3-Oxodecanoyl-CoA. (S)-Hydroxydecanoyl-CoA + NAD+ <=> 3-Oxodecanoyl-CoA + NADH + H+ (R04743, EC 1.1.1.211). Catalysed by enoyl-CoA hydratase / long-chain 3-hydroxyacyl-CoA dehydrogenase: Mtpalpha.
(16) 3-Oxodecanoyl-CoA <=> Octanoyl-CoA + Acetyl-CoA. Octanoyl-CoA + Acetyl-CoA <=> CoA + 3-Oxodecanoyl-CoA (R03778, EC 2.3.1.16). Catalysed by acetyl-CoA acyltransferase 2: yip2; acetyl-CoA acyltransferase: Mtpbeta.
(17) Octanoyl-CoA => trans-Oct-2-enoyl-CoA. Octanoyl-CoA + FAD <=> trans-Oct-2-enoyl-CoA + FADH2 (R03777, EC 1.3.3.6, 1.3.8.7). Catalysed by acyl-CoA oxidase: CG17544, CG4586, ACOX1, Acox3, Acox57D-p, Acox57D-d; acyl-CoA dehydrogenase: Mcad.
(18) trans-Oct-2-enoyl-CoA <=> (S)-3-Hydroxyoctanoyl-CoA. (S)-3-Hydroxyoctanoyl-CoA <=> trans-Oct-2-enoyl-CoA + H2O (R04746, EC 4.2.1.17). Catalysed by enoyl-CoA hydratase: Echs1; enoyl-CoA hydratase / long-chain 3-hydroxyacyl-CoA dehydrogenase: Mtpalpha.
(19) (S)-3-Hydroxyoctanoyl-CoA <=> 3-Oxooctanoyl-CoA. (S)-3-Hydroxyoctanoyl-CoA + NAD+ <=> 3-Oxooctanoyl-CoA + NADH + H+ (R04745, EC 1.1.1.211). Catalysed by enoyl-CoA hydratase / long-chain 3-hydroxyacyl-CoA dehydrogenase: Mtpalpha.
(20) 3-Oxooctanoyl-CoA <=> Hexanoyl-CoA + Acetyl-CoA. Hexanoyl-CoA + Acetyl-CoA <=> CoA + 3-Oxooctanoyl-CoA (R04747, EC 2.3.1.16). Catalysed by acetyl-CoA acyltransferase 2: yip2; acetyl-CoA acyltransferase: Mtpbeta.
(21) Hexanoyl-CoA => trans-Hex-2-enoyl-CoA. Hexanoyl-CoA + FAD <=> trans-Hex-2-enoyl-CoA + FADH2 (R04751, EC 1.3.3.6, 1.3.8.1, 1.3.8.5, 1.3.8.7). Catalysed by acyl-CoA oxidase: CG17544, CG4586, ACOX1, Acox3, Acox57D-p, Acox57D-d; butyryl-CoA dehydrogenase: Arc42 (Dmel_CG4703), CG4860 (Dmel_CG4860); acyl-CoA dehydrogenase: Mcad; short-chain 2-methylacyl-CoA dehydrogenase: CG3902 (Dmel_CG3902).
(22) trans-Hex-2-enoyl-CoA <=> (S)-Hydroxyhexanoyl-CoA. (S)-Hydroxyhexanoyl-CoA <=> trans-Hex-2-enoyl-CoA + H2O (R04749, EC 4.2.1.17). Catalysed by enoyl-CoA hydratase: Echs1; enoyl-CoA hydratase / long-chain 3-hydroxyacyl-CoA dehydrogenase: Mtpalpha.
(23) (S)-Hydroxyhexanoyl-CoA <=> 3-Oxohexanoyl-CoA. (S)-Hydroxyhexanoyl-CoA + NAD+ <=> 3-Oxohexanoyl-CoA + NADH + H+ (R04748, EC 1.1.1.211). Catalysed by enoyl-CoA hydratase / long-chain 3-hydroxyacyl-CoA dehydrogenase: Mtpalpha.
(24) 3-Oxohexanoyl-CoA <=> Butanoyl-CoA + Acetyl-CoA. Acetyl-CoA + Butanoyl-CoA <=> CoA + 3-Oxohexanoyl-CoA (R01177, EC 2.3.1.16, 2.3.1.9). Catalysed by acetyl-CoA C-acetyltransferase: Acat1 (Dmel_CG10932), Acat2 (Dmel_CG9149); acetyl-CoA acyltransferase 2: yip2; acetyl-CoA acyltransferase: Mtpbeta.
(25) Butanoyl-CoA => Crotonoyl-CoA. Butanoyl-CoA + FAD <=> FADH2 + Crotonoyl-CoA (R01175, EC 1.3.3.6, 1.3.8.1, 1.3.8.7). Catalysed by acyl-CoA oxidase: CG17544, CG4586, ACOX1, Acox3, Acox57D-p, Acox57D-d; butyryl-CoA dehydrogenase: Arc42, CG4860; acyl-CoA dehydrogenase: Mcad; short-chain 2-methylacyl-CoA dehydrogenase: CG3902.
(26) Crotonoyl-CoA <=> (S)-3-Hydroxybutanoyl-CoA. (S)-3-Hydroxybutanoyl-CoA <=> Crotonoyl-CoA + H2O (R03026, EC 4.2.1.17). Catalysed by enoyl-CoA hydratase: Echs1; enoyl-CoA hydratase / long-chain 3-hydroxyacyl-CoA dehydrogenase: Mtpalpha.
(27) (S)-3-Hydroxybutanoyl-CoA <=> Acetoacetyl-CoA. Reaction R01975. No gene is listed for this step.
(28) Acetoacetyl-CoA <=> Acetyl-CoA. 2 Acetyl-CoA <=> CoA + Acetoacetyl-CoA (R00238, EC 2.3.1.16, 2.3.1.9). Catalysed by acetyl-CoA C-acetyltransferase: Acat1, Acat2; acetyl-CoA acyltransferase 2: yip2; acetyl-CoA acyltransferase: Mtpbeta.

Further reactions:
* Hexadecanoic acid <=> Palmitoyl-CoA. ATP + Hexadecanoic acid + CoA <=> AMP + Palmitoyl-CoA + Diphosphate (R01280, EC 6.2.1.3). Catalysed by long-chain-fatty-acid---CoA ligase: CG3961 (Dmel_CG3961), Acsl (Dmel_CG8732); long-chain-fatty-acid---CoA ligase: hll (Dmel_CG4500), bgm (Dmel_CG4501).
* L-Palmitoylcarnitine => Palmitoyl-CoA. Palmitoyl-CoA + L-Carnitine <=> CoA + L-Palmitoylcarnitine (R01923, EC 2.3.1.21). Catalysed by carnitine O-palmitoyltransferase 1, liver isoform: whd (Dmel_CG12891); carnitine O-palmitoyltransferase 2: CPT2 (Dmel_CG2107).
* Glutaryl-CoA => Crotonoyl-CoA. Glutaryl-CoA + FAD <=> FADH2 + Crotonoyl-CoA + CO2 (R02487, EC 1.3.8.6). Catalysed by glutaryl-CoA dehydrogenase: CG9547 (Dmel_CG9547).
* cis,cis-3,6-Dodecadienoyl-CoA <=> trans,cis-Lauro-2,6-dienoyl-CoA (R04756, EC 5.3.3.8). Catalysed by Delta3-Delta2-enoyl-CoA isomerase: CG4592 (Dmel_CG4592), CG4594 (Dmel_CG4594), CG4598 (Dmel_CG4598); Delta3-Delta2-enoyl-CoA isomerase: Dci (Dmel_CG13890).
* Primary alcohol <=> Aldehyde. Primary alcohol + NAD+ <=> Aldehyde + NADH + H+ (R00623, EC 1.1.1.1). Catalysed by alcohol dehydrogenase: CG18814 (Dmel_CG18814), Adh (Dmel_CG3481), CG4842 (Dmel_CG4842); S-(hydroxymethyl)glutathione dehydrogenase / alcohol dehydrogenase: Fdh (Dmel_CG6598).
* Aldehyde <=> Fatty acid. Aldehyde + NAD+ + H2O <=> Fatty acid + NADH + H+ (R00631, EC 1.2.1.3). Catalysed by aldehyde dehydrogenase (NAD+): CG31075 (Dmel_CG31075), Aldh (Dmel_CG3752); aldehyde dehydrogenase family 7 member A1: Aldh7A1 (Dmel_CG9629).

Compounds on the reference map, across all species:
CoA; Acetyl-CoA; Aldehyde; Butanoyl-CoA; Palmitoyl-CoA; Fatty acid; Primary alcohol; Acyl-carrier protein; Hexadecanoic acid; Acetoacetyl-CoA; Reduced rubredoxin; Oxidized rubredoxin; Glutarate; Hexadecanal; Glutaryl-CoA; Long-chain fatty acid; 1-Hexadecanol; Crotonoyl-CoA; (S)-3-Hydroxybutanoyl-CoA; Alkane; Lauroyl-CoA; Octanoyl-CoA; Tetradecanoyl-CoA; L-Palmitoylcarnitine; 2-trans-Dodecenoyl-CoA; omega-Hydroxy fatty acid; (R)-3-Hydroxybutanoyl-CoA; alpha-Hydroxy fatty acid; (S)-3-Hydroxyhexadecanoyl-CoA; 3-Oxopalmitoyl-CoA; (S)-3-Hydroxytetradecanoyl-CoA; 3-Oxotetradecanoyl-CoA; (S)-3-Hydroxydodecanoyl-CoA; 3-Oxododecanoyl-CoA; (S)-Hydroxydecanoyl-CoA; 3-Oxodecanoyl-CoA; (S)-3-Hydroxyoctanoyl-CoA; 3-Oxooctanoyl-CoA; (S)-Hydroxyhexanoyl-CoA; 3-Oxohexanoyl-CoA; Hexanoyl-CoA; trans-Hex-2-enoyl-CoA; trans-Hexadec-2-enoyl-CoA; trans-Tetradec-2-enoyl-CoA; Decanoyl-CoA; trans-Dec-2-enoyl-CoA; trans-Oct-2-enoyl-CoA; trans,cis-Lauro-2,6-dienoyl-CoA; cis,cis-3,6-Dodecadienoyl-CoA; Long-chain acyl-[acyl-carrier protein]

Modules complete in this genome:
* beta-Oxidation, acyl-CoA synthesis (M00086)
* beta-Oxidation (M00087)

Related pathways:
* Citrate cycle (TCA cycle); Fatty acid biosynthesis; Fatty acid elongation; Glycerolipid metabolism; Glyoxylate and dicarboxylate metabolism; Butanoate metabolism

References:
* Parekh VR et al. N-Alkane oxidation enzymes of a pseudomonad. Appl Environ Microbiol 33:881-4 (1977) PMID:869535
